One subsystem of phaeogem Chrysoparadoxa australica, a genome-scale metabolic model of Chrysoparadoxa australica: 6 reactions and 9 genes.

reaction | equation | compartment | EC | gene rule | PMID
ATP:pyridoxal 5'-phosphotransferase | ATP + pyridoxine → H+ + ADP + pyridoxine 5'-phosphate | cytosol | - | C_australica_Contig_6838_2_1 and C_australica_Contig_1716_4_4 | -
Pyridoxine 5-phosphate:oxygen oxidoreductase (deaminating) | dioxygen + pyridoxine 5'-phosphate → hydrogen peroxide + pyridoxal 5'-phosphate | cytosol | - | (C_australica_Contig_1496_5_6) or (C_australica_Contig_224_15_1) or (C_australica_Contig_590_5_1) or (C_australica_Contig_339_14_4) | -
ATP:pyridoxal 5'-phosphotransferase | ATP + pyridoxamine → H+ + ADP + pyridoxamine 5'-phosphate | cytosol | - | C_australica_Contig_6838_2_1 and C_australica_Contig_1716_4_4 | -
Pyridoxamine-5'-phosphate:oxygen oxidoreductase (deaminating) | dioxygen + H2O + pyridoxamine 5'-phosphate → pyridoxal 5'-phosphate + ammonium + hydrogen peroxide | cytosol | - | (C_australica_Contig_1496_5_6) or (C_australica_Contig_224_15_1) or (C_australica_Contig_590_5_1) or (C_australica_Contig_339_14_4) | -
Pyridoxine:NADP+ 4-oxidoreductase | NADP+ + pyridoxine ⇌ H+ + NADPH + pyridoxal | cytosol | - | (C_australica_Contig_7302_1_1 and C_australica_Contig_177_18_1) or (C_australica_Contig_1598_2_2) or (C_australica_Contig_7302_1_1) | -
ATP:pyridoxal 5'-phosphotransferase | pyridoxal + ATP → pyridoxal 5'-phosphate + H+ + ADP | cytosol | - | C_australica_Contig_6838_2_1 and C_australica_Contig_1716_4_4 | -

Genes: C_australica_Contig_1496_5_6, C_australica_Contig_224_15_1, C_australica_Contig_590_5_1, C_australica_Contig_339_14_4, C_australica_Contig_6838_2_1, C_australica_Contig_1716_4_4, C_australica_Contig_7302_1_1, C_australica_Contig_177_18_1, C_australica_Contig_1598_2_2

Subsystem: pyridoxal 5'-phosphate salvage II (plants)